AMP biosynthesis via de novo pathway in Limosilactobacillus frumenti DSM 13145

Class: Purine metabolism. Proteins placed by automatic annotation (unreviewed entries).

Sub-pathway: AMP from IMP
Step 1 of 2: adenylosuccinate synthase (EC 6.3.4.4). Genes: purA (FD27_GL000627, A0A0R1P5K2)
  IMP + L-aspartate + GTP = N(6)-(1,2-dicarboxyethyl)-AMP + GDP + phosphate + 2 H(+) [RHEA:15753]
Step 2 of 2: adenylosuccinate lyase (EC 4.3.2.2). Genes: FD27_GL000665 (A0A0R1PCP7)
  N(6)-(1,2-dicarboxyethyl)-AMP = fumarate + AMP [RHEA:16853]
  (2S)-2-[5-amino-1-(5-phospho-beta-D-ribosyl)imidazole-4-carboxamido]succinate = 5-amino-1-(5-phospho-beta-D-ribosyl)imidazole-4-carboxamide + fumarate [RHEA:23920]
